A KEGG organism pathway
Organism: Suncus etruscus (white-toothed pygmy shrew) (Eukaryotes > Animals > Mammals > Eulipotyphla)
Projected from a reference pathway through KEGG orthologs, so not all of it need apply to this organism.

Interactions and regulation (reference wiring, genes placed by orthology)
RSPO1 group (RSPO1, RSPO2, RSPO3, RSPO4) is linked to LGR4/LGR5/LGR6 (relation type not given).
RSPO1 group inhibits RNF43 and ZNRF3.
ZNRF3 inhibits FZD2 group (FZD2, FZD3, FZD4, FZD5, FZD8, FZD6, FZD1, FZD7, FZD10, FZD9, 126022162 [FZD6]).
FZD2 group acts indirectly on DVL2/DVL1/DVL3.
DVL2/DVL1/DVL3 inhibits GSK3B.
DVL2/DVL1/DVL3 binds CSNK2A1 group (CSNK2A1, CSNK2A2, CSNK2B, 125998633 [CSNK2A], 125998641 [CSNK2A], 125998642 [CSNK2A], 125998919 [CSNK2A], 125998963 [CSNK2A], 125998964 [CSNK2A], 125998965 [CSNK2A], 125998966 [CSNK2A], 125998967 [CSNK2A], 125998969 [CSNK2A], 125998970 [CSNK2A], 125998996 [CSNK2A], 126018530 [CSNK2A], 126024410 [CSNK2B]).
GSK3B binds 125994798 [FRAT1]/125994820 [FRAT2].
GSK3B inhibits CTNNB1 by phosphorylation.
125994798 [FRAT1]/125994820 [FRAT2] binds DVL2/DVL1/DVL3.
CTNNB1 activates TCF7 group (TCF7, TCF7L1, TCF7L2, LEF1).
TCF7 group induces expression of MYC, JUN, FOSL1, CCND1/CCND2/CCND3, PPARD and MMP7.
RNF43 inhibits FZD2 group.
PORCN activates WNT2B group (WNT2B, WNT2, WNT3A, WNT3, WNT4, WNT5A, WNT5B, WNT6, WNT7A, WNT7B, WNT8B, WNT8A, WNT9A, WNT10A, WNT10B, WNT11, WNT16, WNT1, 126001866 [WNT5]).
WNT2B group activates FZD2 group and LRP5/LRP6.
LRP5/LRP6 binds FZD2 group.
CER1 inhibits WNT2B group.
NOTUM inhibits WNT2B group.
SFRP1 group (SFRP1, SFRP2, FRZB, SFRP4) inhibits WNT2B group and FZD2 group.
CXXC4 inhibits DVL2/DVL1/DVL3.
PRKACB/PRKACA binds PSEN1/126017356 [PSEN1].
PRKACB/PRKACA inhibits GSK3B.
PRKACB/PRKACA phosphorylates CTNNB1.
PSEN1/126017356 [PSEN1] activates CTNNB1.
CSNK1A1 group (CSNK1A1, 125998802 [CSNK1A], 125998822 [CSNK1A], 125999360 [CSNK1A], 126011777 [CSNK1A], 126011810 [CSNK1A], 126011842 [CSNK1A], 126025839 [CSNK1A]) binds AXIN1/AXIN2 and CTNNB1.
AXIN1/AXIN2 binds CSNK1E, DVL2/DVL1/DVL3, GSK3B, APC/APC2 and CTNNB1.
APC/APC2 binds CTNNB1 and DVL2/DVL1/DVL3.
LZTS2 inhibits CTNNB1.
MAP3K7 phosphorylates NLK.
NLK inhibits TCF7 group by phosphorylation.
CHD8 inhibits CTNNB1.
RUVBL1 binds TCF7 group and CTNNB1.
SMAD4 activates TCF7 group.
CREBBP group (CREBBP, EP300, 125998781 [EP300], 125998783 [EP300]) binds TCF7 group.
WIF1 inhibits WNT2B group.
DKK1/DKK4/DKK2 inhibits LRP5/LRP6.
SOST inhibits LRP5/LRP6.
BAMBI activates LRP5/LRP6 and FZD2 group by binding.
BAMBI activates DVL2/DVL1/DVL3.
APCDD1 inhibits WNT2B group and LRP5/LRP6.
NKD1 activates DVL2/DVL1/DVL3.
NKD1 inhibits DVL2/DVL1/DVL3.
DVL2/DVL1/DVL3 acts indirectly on RAC1/RAC2/RAC3.
DVL2/DVL1/DVL3 binds VANGL1/VANGL2 and PRICKLE3/PRICKLE2/PRICKLE1.
PRICKLE3/PRICKLE2/PRICKLE1 binds VANGL1/VANGL2.
RAC1/RAC2/RAC3 activates MAPK9/MAPK10/MAPK8.
SENP2 group (SENP2, 126004424 [SENP2], 126007214 [SENP2], 126011863 [SENP2], 126017555 [SENP2], 126017562 [SENP2], 126018371 [SENP2], 126018372 [SENP2]) inhibits DVL2/DVL1/DVL3.
TP53 acts indirectly on SIAH1/125998814 [SIAH1].
SIAH1/125998814 [SIAH1] binds CACYBP and CTNNB1.
CACYBP binds SKP1 group (SKP1, 126001960 [SKP1], 126001977 [SKP1], 126004511 [SKP1], 126016286 [SKP1], 126020554 [SKP1], 126026111 [SKP1]).
SKP1 group binds TBL1X/TBL1XR1.
TBL1X/TBL1XR1 binds APC/APC2.
TBL1X/TBL1XR1 ubiquitinates CTNNB1.
APC/APC2 binds SKP1 group.
FBXW11/BTRC ubiquitinates CTNNB1.
FBXW11/BTRC binds SKP1 group.
SKP1 group binds CUL1/126032439 [CUL1].
CUL1/126032439 [CUL1] binds RBX1/126032651 [RBX1].
CTNNBIP1 inhibits CTNNB1.
MCC inhibits CCAR2.
CCAR2 inhibits SIRT1.
SIRT1 inhibits CTNNB1.
SOX17 inhibits TCF7 group.
CTBP2/CTBP1 inhibits TCF7 group.
TLE1 group (TLE1, TLE3, TLE7, TLE6, TLE2, 126004152 [GRO]) inhibits TCF7 group.
CTNND2 inhibits TCF7 group.
RHOA acts indirectly on MAPK9/MAPK10/MAPK8.
RHOA dissociates from DAAM2/DAAM1/126027552 [DAAM].
RHOA activates ROCK2.
DAAM2/DAAM1/126027552 [DAAM] binds DVL2/DVL1/DVL3.
WNT11 activates FZD2 group.
FZD2 group binds GPC4, ROR1/ROR2/126020218 [ROR1] and RYK.
INVS binds DVL2/DVL1/DVL3.
WNT5A/WNT5B/126001866 [WNT5] activates FZD2 group.
FZD2 group acts indirectly on PLCB1 group (PLCB1, PLCB3, PLCB4, PLCB2).
PLCB1 group is linked to CAMK2A group (CAMK2A, CAMK2D, CAMK2G, CAMK2B), PPP3CC group (PPP3CC, PPP3CA, PPP3CB, PPP3R2, PPP3R1, 126028224 [PPP3C]) and PRKCA/PRKCB/PRKCG via Calcium cation.
PPP3CC group dephosphorylates NFATC1 group (NFATC1, NFATC2, NFATC3, NFATC4).

Genes
PORCN (125999213): protein-serine O-palmitoleoyltransferase porcupine [K00181; EC 2.3.1.250]
WNT2B (125997382): protein Wnt-2b [K00182]
WNT2 (126004925): protein Wnt-2 [K00182]
WNT3A (126015509): protein Wnt-3a [K00312]
WNT3 (126018525): proto-oncogene Wnt-3 [K00312]
WNT4 (126011761): protein Wnt-4 [K00408]
126001866: LOW QUALITY PROTEIN: protein Wnt-5b-like [K00444]
WNT5A (126013216): protein Wnt-5a [K00444]
WNT5B (126022357): LOW QUALITY PROTEIN: protein Wnt-5b [K00444]
WNT6 (126000878): protein Wnt-6 [K00445]
WNT7A (125998259): protein Wnt-7a [K00572]
WNT7B (126006279): protein Wnt-7b [K00572]
WNT8B (125994848): protein Wnt-8b [K00714]
WNT8A (126028350): protein Wnt-8a [K00714]
WNT9A (126015547): protein Wnt-9a [K01064]
WNT10A (126000870): protein Wnt-10a [K01357]
WNT10B (126022551): protein Wnt-10b [K01357]
WNT11 (126018176): protein Wnt-11 [K01384]
MMP7 (126016063): matrilysin [K01397; EC 3.4.24.23]
WNT16 (126005833): protein Wnt-16 [K01558]
CER1 (126002514): cerberus 1 [K01645]
WIF1 (126021886): WNT inhibitory factor 1 [K01691]
APC (126012206): adenomatous polyposis coli protein isoform X1 [K02085]
APC2 (126029610): adenomatous polyposis coli protein 2 isoform X1 [K02085]
CTNNB1 (126020938): catenin beta-1 [K02105]
AXIN1 (126000852): LOW QUALITY PROTEIN: axin-1 [K02157]
DKK1 (125995125): dickkopf 1/2/4 [K02165]
DKK4 (126006465): dickkopf 1/2/4 [K02165]
DKK2 (126027916): dickkopf 1/2/4 [K02165]
SFRP1 (126007264): secreted frizzled-related protein 1 [K02166]
SFRP2 (126003445): secreted frizzled-related protein 2 [K02176]
SFRP4 (126020417): secreted frizzled-related protein 4 [K02185]
FZD2 (126018332): frizzled-2 [K02235]
FZD3 (126005800): frizzled-3 [K02329]
DVL2 (125998008): segment polarity protein dishevelled homolog DVL-2 [K02353]
DVL1 (126010910): segment polarity protein dishevelled homolog DVL-1 isoform X1 [K02353]
DVL3 (126012051): segment polarity protein dishevelled homolog DVL-3 [K02353]
FZD4 (126017963): frizzled-4 [K02354]
FZD5 (126008919): frizzled-5 [K02375]
FZD8 (126013384): frizzled-8 [K02375]
FZD6 (126009440): frizzled-6 [K02376]
126022162: frizzled 6 [K02376]
FZD1 (126001825): frizzled-1 [K02432]
FZD7 (126008922): frizzled-7 [K02432]
TCF7 (126027752): LOW QUALITY PROTEIN: transcription factor 7 [K02620]
PRKCA (126017297): protein kinase C alpha type [K02677; EC 2.7.11.13]
FZD10 (126002025): frizzled-10 [K02842]
FZD9 (126029574): frizzled-9 [K02842]
LRP5 (126019044): low-density lipoprotein receptor-related protein 5 [K03068]
LRP6 (126022042): low-density lipoprotein receptor-related protein 6 [K03068]
125994798: frequently rearranged in advanced T-cell lymphomas 1 [K03069]
GSK3B (126026205): glycogen synthase kinase-3 beta isoform X1 [K03083; EC 2.7.11.26]
126001960: S-phase kinase-associated protein 1-like [K03094]
126001977: S-phase kinase-associated protein 1-like [K03094]
126004511: S-phase kinase-associated protein 1-like [K03094]
126016286: S-phase kinase-associated protein 1-like [K03094]
126020554: S-phase kinase-associated protein 1-like [K03094]
126026111: S-phase kinase-associated protein 1 [K03094]
SKP1 (126027783): S-phase kinase-associated protein 1 [K03094]
125994820: frequently rearranged in advanced T-cell lymphomas 2 [K03096]
125998633: casein kinase II subunit alpha-like [K03097; EC 2.7.11.1]
125998641: casein kinase II subunit alpha-like [K03097; EC 2.7.11.1]
125998642: casein kinase II subunit alpha-like [K03097; EC 2.7.11.1]
125998919: casein kinase II subunit alpha'-like [K03097; EC 2.7.11.1]
125998963: casein kinase II subunit alpha-like [K03097; EC 2.7.11.1]
125998964: casein kinase II subunit alpha-like [K03097; EC 2.7.11.1]
125998965: casein kinase II subunit alpha-like [K03097; EC 2.7.11.1]
125998966: casein kinase II subunit alpha-like [K03097; EC 2.7.11.1]
125998967: casein kinase II subunit alpha-like [K03097; EC 2.7.11.1]
125998969: casein kinase II subunit alpha-like [K03097; EC 2.7.11.1]
125998970: casein kinase II subunit alpha'-like [K03097; EC 2.7.11.1]
125998996: casein kinase II subunit alpha-like [K03097; EC 2.7.11.1]
CSNK2A1 (126017377): casein kinase II subunit alpha [K03097; EC 2.7.11.1]
126018530: LOW QUALITY PROTEIN: casein kinase II subunit alpha-like [K03097; EC 2.7.11.1]
CSNK2A2 (126027157): casein kinase II subunit alpha' [K03097; EC 2.7.11.1]
CSNK2B (125996235): casein kinase II subunit beta isoform X1 [K03115]
126024410: casein kinase II subunit beta-like [K03115]
WNT1 (126022557): proto-oncogene Wnt-1 [K03209]
NKD1 (126027099): protein naked cuticle homolog 1 [K03213]
CXXC4 (126027891): Dvl-binding protein IDAX [K03344]
126004424: sentrin-specific protease 2-like [K03345; EC 3.4.22.68]
126007214: LOW QUALITY PROTEIN: sentrin-specific protease 2-like [K03345; EC 3.4.22.68]
126011863: sentrin-specific protease 2-like [K03345; EC 3.4.22.68]
SENP2 (126012063): sentrin-specific protease 2 [K03345; EC 3.4.22.68]
126017555: sentrin-specific protease 2-like [K03345; EC 3.4.22.68]
126017562: sentrin-specific protease 2-like [K03345; EC 3.4.22.68]
126018371: sentrin-specific protease 2-like [K03345; EC 3.4.22.68]
126018372: sentrin-specific protease 2-like [K03345; EC 3.4.22.68]
CUL1 (126002926): cullin-1 [K03347]
126032439: cullin 1 [K03347]
FBXW11 (126012220): F-box/WD repeat-containing protein 11 isoform X1 [K03362]
BTRC (126033833): F-box/WD repeat-containing protein 1A isoform X1 [K03362]
RBX1 (126006345): E3 ubiquitin-protein ligase RBX1 [K03868; EC 2.3.2.32]
126032651: E3 ubiquitin-protein ligase RBX1 [K03868; EC 2.3.2.32]
LGR5 (126022190): leucine-rich repeat-containing G protein-coupled receptor 5 [K04308]
LGR4 (126018876): leucine-rich repeat-containing G protein-coupled receptor 4 [K04309]
PRKACB (126005939): cAMP-dependent protein kinase catalytic subunit beta isoform X1 [K04345; EC 2.7.11.11]
PRKACA (126030328): cAMP-dependent protein kinase catalytic subunit alpha [K04345; EC 2.7.11.11]
PPP3CC (126003300): serine/threonine-protein phosphatase 2B catalytic subunit gamma isoform [K04348; EC 3.1.3.16]
PPP3CA (126027877): protein phosphatase 3 catalytic subunit alpha isoform X1 [K04348; EC 3.1.3.16]
126028224: protein phosphatase 3 catalytic subunit alpha-like [K04348; EC 3.1.3.16]
PPP3CB (126030882): serine/threonine-protein phosphatase 2B catalytic subunit beta isoform isoform X1 [K04348; EC 3.1.3.16]
MYC (125997181): myc proto-oncogene protein [K04377]
AXIN2 (126020238): axin-2 [K04385]
RAC1 (126030488): ras-related C3 botulinum toxin substrate 1 isoform X1 [K04392]
MAP3K7 (126006708): mitogen-activated protein kinase kinase kinase 7 isoform X1 [K04427; EC 2.7.11.25]
MAPK9 (126015663): mitogen-activated protein kinase 9 isoform X1 [K04440; EC 2.7.11.24]
MAPK10 (126032054): mitogen-activated protein kinase 10 isoform X1 [K04440; EC 2.7.11.24]
MAPK8 (126033690): mitogen-activated protein kinase 8 isoform X1 [K04440; EC 2.7.11.24]
NFATC1 (126020311): nuclear factor of activated T-cells, cytoplasmic 1 [K04446]
JUN (126010979): transcription factor Jun [K04448]
TP53 (125998025): LOW QUALITY PROTEIN: cellular tumor antigen p53 [K04451]
NLK (126006367): serine/threonine-protein kinase NLK [K04468; EC 2.7.11.24]
TCF7L1 (126024487): transcription factor 7-like 1 [K04490]
TCF7L2 (125994905): transcription factor 7-like 2 isoform X1 [K04491]
LEF1 (126027890): lymphoid enhancer-binding factor 1 isoform X1 [K04492]
CTNNBIP1 (126011584): beta-catenin-interacting protein 1 (inhibitor of beta-catenin and Tcf-4) [K04493]
CHD8 (126001342): chromodomain-helicase-DNA-binding protein 8 isoform X1 [K04494; EC 5.6.2.-]
SOX17 (126020446): transcription factor SOX17 (SOX group F) [K04495]
CTBP2 (125994919): C-terminal-binding protein 2 isoform X1 [K04496; EC 1.1.1.428]
CTBP1 (126032031): C-terminal-binding protein 1 isoform X1 [K04496; EC 1.1.1.428]
126004152: groucho [K04497]
TLE1 (126004157): groucho [K04497]
TLE3 (126014460): groucho [K04497]
TLE7 (126028457): groucho [K04497]
TLE6 (126030005): groucho [K04497]
TLE2 (126030509): groucho [K04497]
125998781: LOW QUALITY PROTEIN: CREB-binding protein-like [K04498; EC 2.3.1.48]
125998783: LOW QUALITY PROTEIN: histone lysine acetyltransferase CREBBP-like [K04498; EC 2.3.1.48]
CREBBP (126001218): CREB-binding protein [K04498; EC 2.3.1.48]
EP300 (126006193): histone acetyltransferase p300 isoform X1 [K04498; EC 2.3.1.48]
RUVBL1 (125998251): ruvB-like 1 [K04499; EC 5.6.2.4]
SMAD4 (126020077): mothers against decapentaplegic homolog 4 [K04501]
FOSL1 (126018082): fos-related antigen 1 isoform X1 [K04502]
CCND1 (126019074): G1/S-specific cyclin-D1 [K04503]
PPARD (125996320): peroxisome proliferator-activated receptor delta [K04504]
PSEN1 (126004024): presenilin 1 [K04505; EC 3.4.23.-]
126017356: presenilin 1 [K04505; EC 3.4.23.-]
125998814: E3 ubiquitin-protein ligase SIAH1A-like [K04506; EC 2.3.2.27]
SIAH1 (126027104): E3 ubiquitin-protein ligase SIAH1 isoform X1 [K04506; EC 2.3.2.27]
CACYBP (126013479): calcyclin binding protein [K04507]
TBL1X (125998688): F-box-like/WD repeat-containing protein TBL1X [K04508]
TBL1XR1 (126011458): F-box-like/WD repeat-containing protein TBL1XR1 [K04508]
VANGL1 (125997601): vang-like [K04510]
VANGL2 (126013850): vang-like [K04510]
PRICKLE3 (125999222): prickle [K04511]
PRICKLE2 (126013902): prickle [K04511]
PRICKLE1 (126022850): prickle [K04511]
DAAM2 (125996381): disheveled-associated activator of morphogenesis 2 [K04512]
DAAM1 (126004127): disheveled-associated activator of morphogenesis 1 [K04512]
126027552: LOW QUALITY PROTEIN: disheveled-associated activator of morphogenesis 1-like [K04512]
RHOA (126014129): LOW QUALITY PROTEIN: transforming protein RhoA [K04513]
CAMK2A (126006428): calcium/calmodulin-dependent protein kinase type II subunit alpha isoform X1 [K04515; EC 2.7.11.17]
CAMK2D (126027880): calcium/calmodulin-dependent protein kinase type II subunit delta isoform X1 [K04515; EC 2.7.11.17]
CAMK2G (126030871): calcium/calmodulin-dependent protein kinase type II subunit gamma isoform X1 [K04515; EC 2.7.11.17]
CAMK2B (126031368): calcium/calmodulin-dependent protein kinase type II subunit beta isoform X1 [K04515; EC 2.7.11.17]
CELSR1 (126006177): cadherin EGF LAG seven-pass G-type receptor 1 [K04600]
CELSR2 (125997229): cadherin EGF LAG seven-pass G-type receptor 2 [K04601]
CELSR3 (126014114): cadherin EGF LAG seven-pass G-type receptor 3 [K04602]
ROR1 (126011643): inactive tyrosine-protein kinase transmembrane receptor ROR1 [K05122; EC 2.7.10.1]
126020218: inactive tyrosine-protein kinase transmembrane receptor ROR1-like [K05122; EC 2.7.10.1]
ROR2 (126004494): tyrosine-protein kinase transmembrane receptor ROR2 [K05123; EC 2.7.10.1]
RYK (126011846): tyrosine-protein kinase RYK [K05128; EC 2.7.10.1]
PLCB1 (126017277): 1-phosphatidylinositol 4,5-bisphosphate phosphodiesterase beta-1 isoform X1 [K05858; EC 3.1.4.11]
PLCB3 (126017588): 1-phosphatidylinositol 4,5-bisphosphate phosphodiesterase beta-3 [K05858; EC 3.1.4.11]
PLCB4 (126018105): 1-phosphatidylinositol 4,5-bisphosphate phosphodiesterase beta-4 isoform X1 [K05858; EC 3.1.4.11]
PLCB2 (126024570): 1-phosphatidylinositol 4,5-bisphosphate phosphodiesterase beta-2 [K05858; EC 3.1.4.11]
PPP3R2 (126012641): calcineurin subunit B type 2 [K06268]
PPP3R1 (126024674): calcineurin subunit B type 1 [K06268]
RAC2 (126006381): ras-related C3 botulinum toxin substrate 2 [K07860]
RAC3 (126013731): ras-related C3 botulinum toxin substrate 3 [K07861]
GPC4 (125998628): glypican 4 [K08110]
LGR6 (126004177): leucine-rich repeat-containing G protein-coupled receptor 6 [K08399]
125998802: casein kinase I-like [K08957; EC 2.7.11.1]
125998822: casein kinase I-like [K08957; EC 2.7.11.1]
125999360: casein kinase I-like [K08957; EC 2.7.11.1]
126011777: casein kinase I-like [K08957; EC 2.7.11.1]
126011810: casein kinase I-like [K08957; EC 2.7.11.1]
126011842: casein kinase I-like [K08957; EC 2.7.11.1]
CSNK1A1 (126024736): casein kinase I isoform X1 [K08957; EC 2.7.11.1]
126025839: casein kinase I-like [K08957; EC 2.7.11.1]
CSNK1E (126006262): casein kinase I [K08960; EC 2.7.11.1]
CCND2 (126006674): G1/S-specific cyclin-D2 [K10151]
CCND3 (125995979): G1/S-specific cyclin-D3 isoform X1 [K10152]
BAMBI (126013974): BMP and activin membrane-bound inhibitor [K10162]
SIRT1 (125995006): NAD-dependent protein deacetylase sirtuin-1 [K11411; EC 2.3.1.286]
RNF43 (126007882): E3 ubiquitin-protein ligase RNF43 [K15694; EC 2.3.2.27]
ZNRF3 (126030727): LOW QUALITY PROTEIN: E3 ubiquitin-protein ligase ZNRF3 [K16273; EC 2.3.2.27]
SOST (126019196): sclerostin [K16834]
NFATC2 (126019129): nuclear factor of activated T-cells, cytoplasmic 2 [K17332]
NFATC3 (126027342): nuclear factor of activated T-cells, cytoplasmic 3 isoform X1 [K17333]
NFATC4 (126001031): nuclear factor of activated T-cells, cytoplasmic 4 isoform X1 [K17334]
ROCK2 (126024093): rho-associated protein kinase 2 [K17388; EC 2.7.11.39]
RSPO1 (126011719): R-spondin 1 [K19471]
INVS (126003692): inversin [K19626]
PRKCB (126030861): protein kinase C beta type isoform X1 [K19662; EC 2.7.11.13]
PRKCG (126027978): protein kinase C gamma type [K19663; EC 2.7.11.13]
NOTUM (126013326): palmitoleoyl-protein carboxylesterase NOTUM [K19882; EC 3.1.1.98]
ANKRD6 (126006705): ankyrin repeat domain-containing protein 6 [K21435]
CCN4 (125997198): CCN family member 4 [K22471]
RSPO2 (126009472): R-spondin 2 [K23097]
RSPO3 (126005827): R-spondin 3 [K23098]
RSPO4 (126017572): R-spondin 4 [K23099]
CBY1 (126006337): protein chibby 1 [K23402]
CTNND2 (126000768): catenin delta-2 [K23491]
SMAD3 (126015505): mothers against decapentaplegic homolog 3 [K23605]
FRZB (126009183): secreted frizzled-related protein 3 [K25481]
CCDC88C (126003523): protein Daple [K25811]
APCDD1 (126003727): protein APCDD1 [K25812]
CCAR2 (126003287): cell cycle and apoptosis regulator protein 2 isoform X1 [K25816]
LZTS2 (126033830): leucine zipper putative tumor suppressor 2 [K26471]
MCC (126011908): colorectal mutant cancer protein [K26734]

Name of this pathway: Wnt signaling pathway - Suncus etruscus (white-toothed pygmy shrew)
KEGG pathway setr04310
Class: Environmental Information Processing > Signal transduction

Wnt proteins are secreted morphogens that are required for basic developmental processes, such as cell-fate specification, progenitor-cell proliferation and the control of asymmetric cell division, in many different species and organs. There are at least three different Wnt pathways: the canonical pathway, the planar cell polarity (PCP) pathway and the Wnt/Ca2+ pathway. In the canonical Wnt pathway, the major effect of Wnt ligand binding to its receptor is the stabilization of cytoplasmic beta-catenin through inhibition of the bea-catenin degradation complex. Beta-catenin is then free to enter the nucleus and activate Wnt-regulated genes through its interaction with TCF (T-cell factor) family transcription factors and concomitant recruitment of coactivators. Planar cell polarity (PCP) signaling leads to the activation of the small GTPases RHOA (RAS homologue gene-family member A) and RAC1, which activate the stress kinase JNK (Jun N-terminal kinase) and ROCK (RHO-associated coiled-coil-containing protein kinase 1) and leads to remodelling of the cytoskeleton and changes in cell adhesion and motility. WNT-Ca2+ signalling is mediated through G proteins and phospholipases and leads to transient increases in cytoplasmic free calcium that subsequently activate the kinase PKC (protein kinase C) and CAMKII (calcium calmodulin mediated kinase II) and the phosphatase calcineurin.
